A KEGG organism pathway
Organism: Massilia oculi (Prokaryotes > Bacteria > Betaproteobacteria > Massilia)
The steps and any description are KEGG's general ones. This genome's genes are matched to them by orthology.

## Reaction sequence 1
(1) Pyruvate + Thiamin diphosphate => 2-(alpha-Hydroxyethyl)thiamine diphosphate. Pyruvate + Thiamin diphosphate <=> 2-(alpha-Hydroxyethyl)thiamine diphosphate + CO2 (R00014, EC 1.2.4.1). Catalysed by pyruvate dehydrogenase E1 component: aceE (DIR46_18620).
(2) 2-(alpha-Hydroxyethyl)thiamine diphosphate + Enzyme N6-(lipoyl)lysine <=> [Dihydrolipoyllysine-residue acetyltransferase] S-acetyldihydrolipoyllysine + Thiamin diphosphate (R03270, EC 1.2.4.1). Catalysed by pyruvate dehydrogenase E1 component: aceE.
(3) [Dihydrolipoyllysine-residue acetyltransferase] S-acetyldihydrolipoyllysine => Acetyl-CoA + Enzyme N6-(dihydrolipoyl)lysine. Acetyl-CoA + Enzyme N6-(dihydrolipoyl)lysine <=> CoA + [Dihydrolipoyllysine-residue acetyltransferase] S-acetyldihydrolipoyllysine (R02569, EC 2.3.1.12). Catalysed by pyruvate dehydrogenase E2 component (dihydrolipoyllysine-residue acetyltransferase): aceF (DIR46_18625).
* Alternative to steps 1-3: Pyruvate => Acetyl-CoA. Pyruvate + CoA + NAD+ <=> Acetyl-CoA + CO2 + NADH + H+ (R00209, EC 1.2.1.104). Catalysed by pyruvate dehydrogenase E1 component: aceE; dihydrolipoyl dehydrogenase: lpdA (DIR46_25620), lpdA (DIR46_18630), DIR46_14475, lpdA (DIR46_00440), lpdA (DIR46_20860); pyruvate dehydrogenase E2 component (dihydrolipoyllysine-residue acetyltransferase): aceF.
(4) Enzyme N6-(dihydrolipoyl)lysine <=> Enzyme N6-(lipoyl)lysine. Enzyme N6-(dihydrolipoyl)lysine + NAD+ <=> Enzyme N6-(lipoyl)lysine + NADH + H+ (R07618, EC 1.8.1.4). Catalysed by dihydrolipoyl dehydrogenase: lpdA, DIR46_14475.

## Reaction sequence 2
(1) Octanoyl-[acp] => [Lipoyl-carrier protein E2]-N6-octanoyl-L-lysine. Octanoyl-[acp] + Lipoyl-carrier protein E2 <=> [Lipoyl-carrier protein E2]-N6-octanoyl-L-lysine + Acyl-carrier protein (R12427, EC 2.3.1.181). Catalysed by lipoyl(octanoyl) transferase: DIR46_13960.
(2) [Lipoyl-carrier protein E2]-N6-octanoyl-L-lysine => Enzyme N6-(dihydrolipoyl)lysine. [Lipoyl-carrier protein E2]-N6-octanoyl-L-lysine + [Fe-S] cluster scaffold protein carrying a [4Fe-4S]2+ cluster + 2 S-Adenosyl-L-methionine + 2 Reduced [2Fe-2S] ferredoxin + 8 H+ <=> Enzyme N6-(dihydrolipoyl)lysine + [Fe-S] cluster scaffold protein + 2 Hydrogen sulfide + 4 Fe2+ + 2 L-Methionine + 2 5'-Deoxyadenosine + 2 Oxidized [2Fe-2S] ferredoxin (R12423, EC 2.8.1.8). Catalysed by lipoyl synthase: lipA (DIR46_13965).
(3) From the substrate of step 1: Octanoyl-[acp] => [Glycine cleavage system H]-N6-octanoyl-L-lysine. Octanoyl-[acp] + Glycine cleavage system H <=> [Glycine cleavage system H]-N6-octanoyl-L-lysine + Acyl-carrier protein (R12428, EC 2.3.1.181). Catalysed by lipoyl(octanoyl) transferase: DIR46_13960.
(4) [Glycine cleavage system H]-N6-octanoyl-L-lysine => Dihydrolipoylprotein. [Glycine cleavage system H]-N6-octanoyl-L-lysine + [Fe-S] cluster scaffold protein carrying a [4Fe-4S]2+ cluster + 2 S-Adenosyl-L-methionine + 2 Reduced [2Fe-2S] ferredoxin + 8 H+ <=> Dihydrolipoylprotein + [Fe-S] cluster scaffold protein + 2 Hydrogen sulfide + 4 Fe2+ + 2 L-Methionine + 2 5'-Deoxyadenosine + 2 Oxidized [2Fe-2S] ferredoxin (R12424, EC 2.8.1.8). Catalysed by lipoyl synthase: lipA.

## Reaction sequence 3
(1) Glycine + Lipoylprotein <=> [Protein]-S8-aminomethyldihydrolipoyllysine + CO2 (R03425, EC 1.4.4.2). Catalysed by glycine cleavage system P protein (glycine dehydrogenase): gcvP (DIR46_24210).
(2) [Protein]-S8-aminomethyldihydrolipoyllysine + Tetrahydrofolate <=> Dihydrolipoylprotein + 5,10-Methylenetetrahydrofolate + Ammonia (R04125, EC 2.1.2.10). Catalysed by glycine cleavage system T protein (aminomethyltransferase): gcvT (DIR46_24220).
(3) Dihydrolipoylprotein <=> Lipoylprotein. Dihydrolipoylprotein + NAD+ <=> Lipoylprotein + NADH + H+ (R03815, EC 1.8.1.4). Catalysed by dihydrolipoyl dehydrogenase: lpdA, DIR46_14475.
(4) From the substrate of step 2: Glycine + Tetrahydrofolate => Ammonia + 5,10-Methylenetetrahydrofolate. Glycine + Tetrahydrofolate + NAD+ <=> 5,10-Methylenetetrahydrofolate + Ammonia + CO2 + NADH + H+ (R01221, EC 1.4.1.27). Catalysed by glycine cleavage system P protein (glycine dehydrogenase): gcvP; dihydrolipoyl dehydrogenase: lpdA, DIR46_14475; glycine cleavage system T protein (aminomethyltransferase): gcvT; glycine cleavage system H protein: DIR46_00710.

## Further reactions
* Links Enzyme N6-(dihydrolipoyl)lysine + 2-Methylpropanoyl-CoA and [Dihydrolipoyllysine-residue (2-methylpropanoyl)transferase] S-(2-methylpropanoyl)dihydrolipoyllysine. 2-Methylpropanoyl-CoA + Enzyme N6-(dihydrolipoyl)lysine <=> CoA + [Dihydrolipoyllysine-residue (2-methylpropanoyl)transferase] S-(2-methylpropanoyl)dihydrolipoyllysine (R02662, EC 2.3.1.168). Catalysed by 2-oxoisovalerate dehydrogenase E2 component (dihydrolipoyl transacylase): DIR46_25625.
* Links Enzyme N6-(dihydrolipoyl)lysine + (S)-2-Methylbutanoyl-CoA and [Dihydrolipoyllysine-residue (2-methylpropanoyl)transferase] S-(2-methylbutanoyl)dihydrolipoyllysine. (S)-2-Methylbutanoyl-CoA + Enzyme N6-(dihydrolipoyl)lysine <=> CoA + [Dihydrolipoyllysine-residue (2-methylpropanoyl)transferase] S-(2-methylbutanoyl)dihydrolipoyllysine (R03174, EC 2.3.1.168). Catalysed by 2-oxoisovalerate dehydrogenase E2 component (dihydrolipoyl transacylase): DIR46_25625.
* Links Enzyme N6-(dihydrolipoyl)lysine + 3-Methylbutanoyl-CoA and [Dihydrolipoyllysine-residue (2-methylpropanoyl)transferase] S-(3-methylbutanoyl)dihydrolipoyllysine. 3-Methylbutanoyl-CoA + Enzyme N6-(dihydrolipoyl)lysine <=> CoA + [Dihydrolipoyllysine-residue (2-methylpropanoyl)transferase] S-(3-methylbutanoyl)dihydrolipoyllysine (R04097, EC 2.3.1.168). Catalysed by 2-oxoisovalerate dehydrogenase E2 component (dihydrolipoyl transacylase): DIR46_25625.
* 2-Oxoglutarate + Thiamin diphosphate => 3-Carboxy-1-hydroxypropyl-ThPP. 2-Oxoglutarate + Thiamin diphosphate <=> 3-Carboxy-1-hydroxypropyl-ThPP + CO2 (R00621, EC 1.2.4.2). Catalysed by 2-oxoglutarate dehydrogenase E1 component: sucA (DIR46_20845).
* 3-Carboxy-1-hydroxypropyl-ThPP + Enzyme N6-(lipoyl)lysine <=> [Dihydrolipoyllysine-residue succinyltransferase] S-succinyldihydrolipoyllysine + Thiamin diphosphate (R03316, EC 1.2.4.2). Catalysed by 2-oxoglutarate dehydrogenase E1 component: sucA.
* Links Thiamin diphosphate + 3-Methyl-2-oxobutanoic acid and 2-Methyl-1-hydroxypropyl-ThPP. 3-Methyl-2-oxobutanoic acid + Thiamin diphosphate <=> 2-Methyl-1-hydroxypropyl-ThPP + CO2 (R07599, EC 1.2.4.4). Catalysed by 2-oxoisovalerate dehydrogenase E1 component subunit alpha: DIR46_25635; 2-oxoisovalerate dehydrogenase E1 component subunit beta: DIR46_25630.
* Links 2-Methyl-1-hydroxypropyl-ThPP + Enzyme N6-(lipoyl)lysine and Thiamin diphosphate + [Dihydrolipoyllysine-residue (2-methylpropanoyl)transferase] S-(2-methylpropanoyl)dihydrolipoyllysine. 2-Methyl-1-hydroxypropyl-ThPP + Enzyme N6-(lipoyl)lysine <=> [Dihydrolipoyllysine-residue (2-methylpropanoyl)transferase] S-(2-methylpropanoyl)dihydrolipoyllysine + Thiamin diphosphate (R07600, EC 1.2.4.4). Catalysed by 2-oxoisovalerate dehydrogenase E1 component subunit alpha: DIR46_25635; 2-oxoisovalerate dehydrogenase E1 component subunit beta: DIR46_25630.
* Links Thiamin diphosphate + 4-Methyl-2-oxopentanoate and 3-Methyl-1-hydroxybutyl-ThPP. 4-Methyl-2-oxopentanoate + Thiamin diphosphate <=> 3-Methyl-1-hydroxybutyl-ThPP + CO2 (R07601, EC 1.2.4.4). Catalysed by 2-oxoisovalerate dehydrogenase E1 component subunit alpha: DIR46_25635; 2-oxoisovalerate dehydrogenase E1 component subunit beta: DIR46_25630.
* Links 3-Methyl-1-hydroxybutyl-ThPP + Enzyme N6-(lipoyl)lysine and Thiamin diphosphate + [Dihydrolipoyllysine-residue (2-methylpropanoyl)transferase] S-(3-methylbutanoyl)dihydrolipoyllysine. 3-Methyl-1-hydroxybutyl-ThPP + Enzyme N6-(lipoyl)lysine <=> [Dihydrolipoyllysine-residue (2-methylpropanoyl)transferase] S-(3-methylbutanoyl)dihydrolipoyllysine + Thiamin diphosphate (R07602, EC 1.2.4.4). Catalysed by 2-oxoisovalerate dehydrogenase E1 component subunit alpha: DIR46_25635; 2-oxoisovalerate dehydrogenase E1 component subunit beta: DIR46_25630.
* Links Thiamin diphosphate + (S)-3-Methyl-2-oxopentanoic acid and 2-Methyl-1-hydroxybutyl-ThPP. (S)-3-Methyl-2-oxopentanoic acid + Thiamin diphosphate <=> 2-Methyl-1-hydroxybutyl-ThPP + CO2 (R07603, EC 1.2.4.4). Catalysed by 2-oxoisovalerate dehydrogenase E1 component subunit alpha: DIR46_25635; 2-oxoisovalerate dehydrogenase E1 component subunit beta: DIR46_25630.
* Links 2-Methyl-1-hydroxybutyl-ThPP + Enzyme N6-(lipoyl)lysine and Thiamin diphosphate + [Dihydrolipoyllysine-residue (2-methylpropanoyl)transferase] S-(2-methylbutanoyl)dihydrolipoyllysine. 2-Methyl-1-hydroxybutyl-ThPP + Enzyme N6-(lipoyl)lysine <=> [Dihydrolipoyllysine-residue (2-methylpropanoyl)transferase] S-(2-methylbutanoyl)dihydrolipoyllysine + Thiamin diphosphate (R07604, EC 1.2.4.4). Catalysed by 2-oxoisovalerate dehydrogenase E1 component subunit alpha: DIR46_25635; 2-oxoisovalerate dehydrogenase E1 component subunit beta: DIR46_25630.
* [Dihydrolipoyllysine-residue succinyltransferase] S-glutaryldihydrolipoyllysine => Enzyme N6-(dihydrolipoyl)lysine + Glutaryl-CoA. Glutaryl-CoA + Enzyme N6-(dihydrolipoyl)lysine <=> CoA + [Dihydrolipoyllysine-residue succinyltransferase] S-glutaryldihydrolipoyllysine (R02571, EC 2.3.1.61). Catalysed by 2-oxoglutarate dehydrogenase E2 component (dihydrolipoamide succinyltransferase): DIR46_20850.
* [Dihydrolipoyllysine-residue succinyltransferase] S-succinyldihydrolipoyllysine => Succinyl-CoA + Enzyme N6-(dihydrolipoyl)lysine. Succinyl-CoA + Enzyme N6-(dihydrolipoyl)lysine <=> CoA + [Dihydrolipoyllysine-residue succinyltransferase] S-succinyldihydrolipoyllysine (R02570, EC 2.3.1.61). Catalysed by 2-oxoglutarate dehydrogenase E2 component (dihydrolipoamide succinyltransferase): DIR46_20850.

The pathway described above: Lipoic acid metabolism - Massilia oculi
KEGG pathway mtim00785
Class: Metabolism > Metabolism of cofactors and vitamins

## Modules complete in this genome
* Glycine cleavage system (M00621)
* Pyruvate oxidation, pyruvate => acetyl-CoA (M00307)
* Lipoic acid biosynthesis, plants and bacteria, octanoyl-ACP => dihydrolipoyl-E2/H (M00881)
